Alternate Carbon Metabolism in Geobacter uraniireducens Rf4
Subsystem of EMBL GEMs Geobacter uraniireducens Rf4, a genome-scale metabolic model of Geobacter uraniireducens Rf4. It holds 51 reactions and 67 genes.
The model file names no subsystems; reactions are grouped by the subsystem or pathway that their identifiers have in BiGG, VMH, KEGG or MetaCyc, so a group may be only a fragment of its pathway.

- D-Ribulose 5-phosphate <-> D-Arabinose 5-phosphate in the cytosol. Arabinose-5-phosphate isomerase (EC 5.3.1.13), encoded by WP_011939818.1.
- Acetaldehyde + H2O + Ferredoxin (oxidized form 4:2) -> Acetate + 3 H+ + Ferredoxin (reduced form 4:2) in the cytosol. Acetaldehyde:ferredoxin oxidoreductase, encoded by WP_011939290.1.
- Butanal + H2O + Ferredoxin (oxidized form 4:2) <-> Butyrate (n-C4:0) + 3 H+ + Ferredoxin (reduced form 4:2) in the cytosol. Butyraldehyde:ferredoxin oxidoreductase, encoded by WP_011939290.1.
- 2-Oxobutanoate + CoA + Ferredoxin (oxidized form 4:2) <-> CO2 + H+ + Propanoyl-CoA + Ferredoxin (reduced form 4:2) in the cytosol. Pyruvate synthase, encoded by WP_011939116.1 and WP_011939117.1 and WP_011939118.1 and WP_011939119.1.
- 4-Methyl-2-oxopentanoate + CoA + Ferredoxin (oxidized form 4:2) <-> CO2 + H+ + Isovaleryl-CoA + Ferredoxin (reduced form 4:2) in the cytosol. 4-methyl-2-oxopentaoate dehydrogenase (ferredoxin), encoded by WP_011939116.1 and WP_011939117.1 and WP_011939118.1 and WP_011939119.1.
- 3-Methyl-2-oxobutanoate + CoA + Ferredoxin (oxidized form 4:2) <-> CO2 + H+ + Isobutyryl-CoA + Ferredoxin (reduced form 4:2) in the cytosol. 3-methyl-2-oxobutanoate dehydrogenase (ferredoxin), encoded by WP_011939116.1 and WP_011939117.1 and WP_011939118.1 and WP_011939119.1.
- (S)-3-Methyl-2-oxopentanoate + CoA + Ferredoxin (oxidized form 4:2) <-> CO2 + H+ + 2-Methylbutanoyl-CoA + Ferredoxin (reduced form 4:2) in the cytosol. 3-methyl-2-oxopentanoate dehydrogenase (ferredoxin), encoded by WP_011939116.1 and WP_011939117.1 and WP_011939118.1 and WP_011939119.1.
- Succinyl-CoA + 3-Methylbutanoic acid <-> Succinate + Isovaleryl-CoA in the cytosol. 3-oxoacid CoA-transferase (Succinyl-CoA: 3-methylbutanoate), no gene assigned.
- Methylisocitrate <-> Pyruvate + Succinate in the cytosol. Methylisocitrate lyase (EC 4.1.3.30), encoded by WP_011937016.1 or WP_011939315.1.
- Propanoyl-CoA + Succinate -> Propionate (n-C3:0) + Succinyl-CoA in the cytosol. Propanoyl-CoA: succinate CoA-transferase (EC 2.8.3.1), encoded by WP_011940810.1.
- ADP + Propanoyl phosphate <-> ATP + Propionate (n-C3:0) in the cytosol. Propionate kinase (EC 2.7.2.15), encoded by WP_011939508.1 or WP_011940213.1.
- Succinyl-CoA -> (R)-Methylmalonyl-CoA in the cytosol. Methylmalonyl-CoA mutase (EC 5.4.99.2), encoded by WP_011937590.1 and WP_011938919.1.
- (R)-Methylmalonyl-CoA <-> (S)-Methylmalonyl-CoA in the cytosol. Methylmalonyl-CoA epimerase (EC 5.1.99.1), encoded by WP_011937591.1.
- H+ + (S)-Methylmalonyl-CoA -> CO2 + Propanoyl-CoA in the cytosol. Methylmalonyl-CoA decarboxylase (EC 4.1.1.9), encoded by WP_011940348.1.
- H2O + Oxaloacetate + Propanoyl-CoA -> 2-Methylcitrate + CoA + H+ in the cytosol. 2-methylcitrate synthase (EC 2.3.3.5), encoded by WP_011937017.1 or WP_011938483.1.
- 2-Methylcitrate -> Cis-2-Methylaconitate + H2O in the cytosol. 2-methylcitrate dehydratase (EC 4.2.1.79), encoded by WP_011937018.1.
- Cis-2-Methylaconitate + H2O <-> Methylisocitrate in the cytosol. 2-methylisocitrate dehydratase (EC 4.2.1.99), encoded by WP_011938187.1 or WP_011938832.1.
- Phosphate + Propanoyl-CoA -> CoA + Propanoyl phosphate in the cytosol. Phosphate acetyltransferase (EC 2.3.1.8), encoded by WP_011940212.1.
- N-acetylmuramate 6-phosphate + H2O -> N-Acetyl-D-glucosamine 6-phosphate + D-Lactate in the cytosol. N-acetylmuramate 6-phosphate hydrolase (EC 4.2.1.126), no gene assigned.
- N-Acetyl-D-mannosamine 6-phosphate <-> N-Acetyl-D-glucosamine 6-phosphate in the cytosol. N-acetylmannosamine 6-phosphate epimerase (EC 5.1.3.9), no gene assigned.
- Methanol + NAD+ <-> Formaldehyde + H+ + NADH in the cytosol. Alcohol dehydrogenase (methanol) (EC 1.1.1.244), encoded by WP_011939260.1.
- D-Glyceraldehyde + H+ + NADH <-> Glycerol + NAD+ in the cytosol. Alcohol dehydrogenase (glycerol) (EC 1.1.1.72), encoded by WP_011939289.1.
- NAD+ + Butanol <-> Butanal + H+ + NADH in the cytosol. Alcohol dehydrogenase (butanol) (EC 1.1.1, 1.1.1.-), encoded by WP_011939260.1 or WP_011939289.1.
- Acetaldehyde + H2O + NAD+ -> Acetate + 2 H+ + NADH in the cytosol. Aldehyde dehydrogenase (acetaldehyde, NAD) (EC 1.2.1.5), encoded by WP_011937963.1 or WP_011940134.1.
- N-Acetyl-D-mannosamine + ATP -> N-Acetyl-D-mannosamine 6-phosphate + ADP + H+ in the cytosol. N-acetyl-D-mannosamine kinase (EC 2.7.1.60), encoded by WP_011939810.1.
- D Arabinose <-> D-Ribulose in the cytosol. L-fucose isomerase (EC 5.3.1.3), encoded by WP_011939257.1.
- H2O + Cyclic diguanosine monophosphate -> H+ + 5-Phosphoguanylyl(3->5)guanosine in the cytosol. 3,5-cyclic-nucleotide phosphodiesterase, encoded by WP_011936997.1 or WP_011936998.1 or WP_011937001.1 or WP_011937073.1 or WP_011937077.1 or WP_011937806.1 or WP_011937837.1 or WP_011938614.1 or WP_011939074.1 or WP_011939246.1 or WP_011939651.1 or WP_011939775.1 or WP_011939822.1 or WP_011940309.1 or WP_011941043.1 or WP_041245190.1.
- 2,4-Dihydroxyhept-2-enedioate -> Pyruvate + Succinic semialdehyde in the cytosol. 2,4-dihydroxyhept-2-ene-1,7-dioic acid aldolase (EC 4.1.2.52), no gene assigned.
- Glycerol 3-phosphate + NADP+ <-> Dihydroxyacetone phosphate + H+ + NADPH in the cytosol. Glycerol-3-phosphate dehydrogenase (NADP) (EC 1.1.1.94), encoded by WP_041245619.1.
- Dihydroxyacetone phosphate + H2O -> Dihydroxyacetone + Phosphate in the cytosol. Alkaline phosphatase (EC 3.1.3.2), encoded by WP_011939731.1.
- H+ + Hydroxypyruvate + NADH -> (R)-Glycerate + NAD+ in the cytosol. Hydroxypyruvate reductase (NADH) (EC 1.1.1.81), encoded by WP_011939638.1.
- H2O + L-Lactaldehyde + NAD+ -> 2 H+ + L-Lactate + NADH in the cytosol. Lactaldehyde dehydrogenase (EC 1.2.1.22), encoded by WP_011940351.1.
- ATP + CoA + Phenylacetic acid -> AMP + Phenylacetyl-CoA + Diphosphate in the cytosol. Phenylacetate-CoA ligase (EC 6.2.1.30), encoded by WP_011937934.1 or WP_011939013.1 or WP_011939022.1.
- 2-Phosphoglycolate + H2O -> Glycolate + Phosphate in the cytosol. Phosphoglycolate phosphatase (EC 3.1.3.18), encoded by WP_011939112.1 or WP_011939949.1.
- Glycolate + Menaquinone 8 -> Glyoxylate + Menaquinol 8 in the cytosol. Glycolate oxidase, encoded by WP_011937584.1 and WP_011937585.1.
- L-Glutamate + Glyoxylate -> 2-Oxoglutarate + Glycine in the cytosol. Glycine transaminase (EC 2.6.1.44), encoded by WP_011937796.1.
- D-Mannose 1-phosphate <-> D-Mannose 6-phosphate in the cytosol. Phosphomannomutase (EC 5.4.2.8), encoded by WP_011938726.1 or WP_011940867.1 or WP_011941150.1.
- D-Mannose 6-phosphate <-> D-Fructose 6-phosphate in the cytosol. Mannose-6-phosphate isomerase (EC 5.3.1.8), encoded by WP_011937785.1 or WP_011940093.1.
- H2O + Propanal + Ferredoxin (oxidized form 4:2) -> 3 H+ + Propionate (n-C3:0) + Ferredoxin (reduced form 4:2) in the cytosol. Propanal:ferredoxin oxidoreductase, encoded by WP_011939290.1.
- Alpha-D-Ribose 1-phosphate <-> Alpha-D-Ribose 5-phosphate in the cytosol. Phosphopentomutase (EC 5.4.2, 5.4.2.2, 5.4.2.7), encoded by WP_011938726.1 or WP_011941150.1.
- UDPglucose <-> UDPgalactose in the cytosol. UDPglucose 4-epimerase (EC 5.1.3.2), encoded by WP_011938586.1 or WP_011939998.1 or WP_011940011.1 or WP_011940862.1.
- Alpha-D-Galactose 1-phosphate + UDPglucose <-> D-Glucose 1-phosphate + UDPgalactose in the cytosol. UDPglucose--hexose-1-phosphate uridylyltransferase (EC 2.7.7.12), encoded by WP_011937787.1.
- Maltopentaose + Phosphate <-> D-Glucose 1-phosphate + Maltotetraose in the cytosol. Maltodextrin phosphorylase (maltopentaose) (EC 2.4.1.1), no gene assigned.
- Maltohexaose + Phosphate <-> D-Glucose 1-phosphate + Maltopentaose in the cytosol. Maltodextrin phosphorylase (maltohexaose) (EC 2.4.1.1), no gene assigned.
- Maltoheptaose + Phosphate <-> D-Glucose 1-phosphate + Maltohexaose in the cytosol. Maltodextrin phosphorylase (maltoheptaose) (EC 2.4.1.1), no gene assigned.
- D-Glucose 1-phosphate <-> D-Glucose 6-phosphate in the cytosol. Phosphoglucomutase (EC 5.4.2.5), encoded by WP_011938726.1 or WP_011939112.1 or WP_011939506.1 or WP_011941150.1.
- Maltose + Maltohexaose -> D-Glucose + Maltoheptaose in the cytosol. Amylomaltase (maltohexaose) (EC 2.4.1.25), encoded by WP_011940074.1.
- Maltose + Maltopentaose -> D-Glucose + Maltohexaose in the cytosol. Amylomaltase (maltopentaose) (EC 2.4.1.25), encoded by WP_011940074.1.
- Maltose + Maltotetraose -> D-Glucose + Maltopentaose in the cytosol. Amylomaltase (maltotetraose) (EC 2.4.1.25), encoded by WP_011940074.1.
- H2O + Maltotetraose -> D-Glucose + Maltotriose in the cytosol. Maltodextrin glucosidase (maltotetraose), no gene assigned.
- Maltose + Maltotriose -> D-Glucose + Maltotetraose in the cytosol. Amylomaltase (maltotriose) (EC 2.4.1.25), encoded by WP_011940074.1.